A0A8I6ASM9
Organism: Rattus norvegicus (translated from human by orthology)
Identifier: A0A8I6ASM9

Regulation collected from pathway and interaction resources:
1. Binding partners, no direction known: Mcu [HINT, IntAct; PMID 31080062, 32494073, 32762847, 32862359, 33961781]